One subsystem of EMBL GEMs Bacillus niameyensis SIT3, a genome-scale metabolic model of Bacillus niameyensis SIT3: 18 reactions and 19 genes.
The model file names no subsystems; reactions are grouped by the subsystem or pathway that their identifiers have in BiGG, VMH, KEGG or MetaCyc, so a group may be only a fragment of its pathway.

- 5-amino-1-(5-phospho-D-ribosyl)imidazole + ATP + Bicarbonate => 5-phosphoribosyl-5-carboxyaminoimidazole + ADP + H+ + Phosphate in the cytosol. Phosphoribosylaminoimidazole carboxylase (EC 6.3.4.18), encoded by WP_062106651.1.
- 5-amino-1-(5-phospho-D-ribosyl)imidazole-4-carboxylate <=> 5-phosphoribosyl-5-carboxyaminoimidazole in the cytosol. Phosphoribosylaminoimidazole carboxylase (mutase rxn) (EC 5.4.99.18), encoded by WP_062106651.1.
- L-Aspartate + Carbamoyl phosphate => N-Carbamoyl-L-aspartate + H+ + Phosphate in the cytosol. Aspartate carbamoyltransferase (EC 2.1.3.2), encoded by WP_062105138.1.
- (S)-Dihydroorotate + H2O <=> N-Carbamoyl-L-aspartate + H+ in the cytosol. Dihydroorotase (EC 3.5.2.3), encoded by WP_062105137.1.
- ATP + L-Glutamine + H2O + UTP => ADP + CTP + L-Glutamate + 2 H+ + Phosphate in the cytosol. CTP synthase (glutamine) (EC 6.3.4.2), encoded by WP_062108419.1.
- (S)-Dihydroorotate + O2 => Hydrogen peroxide + Orotate in the cytosol. Dihydoorotic acid dehydrogenase  irreversible (EC 1.3.99.11), encoded by WP_062105133.1 and WP_062105134.1.
- Orotidine 5'-phosphate + Diphosphate <=> Orotate + 5-Phospho-alpha-D-ribose 1-diphosphate in the cytosol. Orotate phosphoribosyltransferase (EC 2.4.2.10), encoded by WP_062105131.1.
- L-Glutamine + H2O + 5-Phospho-alpha-D-ribose 1-diphosphate => L-Glutamate + Diphosphate + 5-Phospho-beta-D-ribosylamine in the cytosol. Glutamine phosphoribosyldiphosphate amidotransferase (EC 2.4.2.14), encoded by WP_062106214.1.
- ATP + Glycine + 5-Phospho-beta-D-ribosylamine <=> ADP + N1-(5-Phospho-D-ribosyl)glycinamide + H+ + Phosphate in the cytosol. Phosphoribosylglycinamide synthase (EC 6.3.4.13), encoded by WP_062106206.1.
- 10-Formyltetrahydrofolate + N1-(5-Phospho-D-ribosyl)glycinamide <=> N2-Formyl-N1-(5-phospho-D-ribosyl)glycinamide + H+ + 5,6,7,8-Tetrahydrofolate in the cytosol. Phosphoribosylglycinamide formyltransferase (EC 2.1.2.2), encoded by WP_062106210.1.
- 10-Formyltetrahydrofolate + 5-Amino-1-(5-Phospho-D-ribosyl)imidazole-4-carboxamide <=> 5-Formamido-1-(5-phospho-D-ribosyl)imidazole-4-carboxamide + 5,6,7,8-Tetrahydrofolate in the cytosol. Phosphoribosylaminoimidazolecarboxamide formyltransferase (EC 2.1.2.3), encoded by WP_062106208.1.
- H+ + Orotidine 5'-phosphate => CO2 + UMP in the cytosol. Orotidine-5'-phosphate decarboxylase (EC 4.1.1.23), encoded by WP_062105132.1.
- 5-amino-1-(5-phospho-D-ribosyl)imidazole-4-carboxylate + L-Aspartate + ATP => (S)-2-[5-Amino-1-(5-phospho-D-ribosyl)imidazole-4-carboxamido]succinate + ADP + H+ + Phosphate in the cytosol. Phosphoribosylaminoimidazolesuccinocarboxamide synthase (EC 6.3.2.6), encoded by WP_062108220.1.
- (S)-2-[5-Amino-1-(5-phospho-D-ribosyl)imidazole-4-carboxamido]succinate <=> 5-Amino-1-(5-Phospho-D-ribosyl)imidazole-4-carboxamide + Fumarate in the cytosol. Adenylosuccinate lyase (EC 4.3.2.2), no gene assigned.
- DATP + GMP <=> DADP + GDP in the cytosol. Guanylate kinase  GMPdATP (EC 2.7.4.8), encoded by WP_062105126.1.
- GMP + 2 H+ + NADPH => IMP + NADP+ + Ammonium in the cytosol. GMP reductase (EC 1.7.1.7), encoded by WP_062109981.1.
- H2O + IMP + NAD+ => H+ + NADH + Xanthosine 5'-phosphate in the cytosol. IMP dehydrogenase (EC 1.1.1.205), encoded by WP_062105185.1 or WP_062106034.1 or WP_062107859.1.
- ATP + L-Glutamine + H2O + Xanthosine 5'-phosphate => AMP + L-Glutamate + GMP + 2 H+ + Diphosphate in the cytosol. GMP synthase (EC 6.3.5.2), encoded by WP_062106255.1.

Genes: WP_062106208.1, WP_062106651.1, WP_062105138.1, WP_062108419.1, WP_062105133.1, WP_062105134.1, WP_062105137.1, WP_062106210.1, WP_062105126.1, WP_062106214.1, WP_062109981.1, WP_062106255.1, WP_062105185.1, WP_062106034.1, WP_062107859.1, WP_062105132.1, WP_062105131.1, WP_062106206.1, WP_062108220.1

Subsystem: Purine and Pyrimidine Biosynthesis